One subsystem of EMBL GEMs Mycobacterium chlorophenolicum DSM 43826, a genome-scale metabolic model of Mycobacterium chlorophenolicum DSM 43826: 90 reactions and 25 genes.
The model file names no subsystems; reactions are grouped by the subsystem or pathway that their identifiers have in BiGG, VMH, KEGG or MetaCyc, so a group may be only a fragment of its pathway.

1. 2-acyl-glycerophospho-ethanolamine acyltransferase (n-C12:0)
   2-Acyl-sn-glycero-3-phosphoethanolamine (n-C12:0) + ATP + Dodecanoate (n-C12:0) → AMP + Phosphatidylethanolamine (didodecanoyl, n-C12:0) + Diphosphate  (cytosol)
   Genes: WP_048468928.1

2. 2-acyl-glycerophospho-ethanolamine acyltransferase (n-C14:0)
   2-Acyl-sn-glycero-3-phosphoethanolamine (n-C14:0) + ATP + Tetradecanoate (n-C14:0) → AMP + Phosphatidylethanolamine (ditetradecanoyl, n-C14:0) + Diphosphate  (cytosol)
   Genes: WP_048468928.1

3. 2-acyl-glycerophospho-ethanolamine acyltransferase (n-C14:1)
   2-Acyl-sn-glycero-3-phosphoethanolamine (n-C14:1) + ATP + Tetradecenoate (n-C14:1) → AMP + Phosphatidylethanolamine (ditetradec-7-enoyl, n-C14:1) + Diphosphate  (cytosol)
   Genes: WP_048468928.1

4. 2-acyl-glycerophospho-ethanolamine acyltransferase (n-C16:1)
   2-Acyl-sn-glycero-3-phosphoethanolamine (n-C16:1) + ATP + Hexadecenoate (n-C16:1) → AMP + Phosphatidylethanolamine (dihexadec-9enoyl, n-C16:1) + Diphosphate  (cytosol)
   Genes: WP_048468928.1

5. 2-acyl-glycerophospho-ethanolamine acyltransferase (n-C18:1)
   2-Acyl-sn-glycero-3-phosphoethanolamine (n-C18:1) + ATP + Octadecenoate (n-C18:1) → AMP + Phosphatidylethanolamine (dioctadec-11-enoyl, n-C18:1) + Diphosphate  (cytosol)
   Genes: WP_048468928.1

6. 2-acyl-glycerophospho-glycerol acyltransferase (n-C12:0)
   2-Acyl-sn-glycero-3-phosphoglycerol (n-C12:0) + ATP + Dodecanoate (n-C12:0) → AMP + Phosphatidylglycerol (didodecanoyl, n-C12:0) + Diphosphate  (cytosol)
   Genes: WP_048468928.1

7. 2-acyl-glycerophospho-glycerol acyltransferase (n-C14:0)
   2-Acyl-sn-glycero-3-phosphoglycerol (n-C14:0) + ATP + Tetradecanoate (n-C14:0) → AMP + Phosphatidylglycerol (ditetradecanoyl, n-C14:0) + Diphosphate  (cytosol)
   Genes: WP_048468928.1

8. 2-acyl-glycerophospho-glycerol acyltransferase (n-C14:1)
   2-Acyl-sn-glycero-3-phosphoglycerol (n-C14:1) + ATP + Tetradecenoate (n-C14:1) → AMP + Phosphatidylglycerol (ditetradec-7-enoyl, n-C14:1) + Diphosphate  (cytosol)
   Genes: WP_048468928.1

9. 2-acyl-glycerophospho-glycerol acyltransferase (n-C16:1)
   2-Acyl-sn-glycero-3-phosphoglycerol (n-C16:1) + ATP + Hexadecenoate (n-C16:1) → AMP + Phosphatidylglycerol (dihexadec-9-enoyl, n-C16:1) + Diphosphate  (cytosol)
   Genes: WP_048468928.1

10. 2-acyl-glycerophospho-glycerol acyltransferase (n-C18:1)
   2-Acyl-sn-glycero-3-phosphoglycerol (n-C18:1) + ATP + Octadecenoate (n-C18:1) → AMP + Phosphatidylglycerol (dioctadec-11-enoyl, n-C18:1) + Diphosphate  (cytosol)
   Genes: WP_048468928.1

11. Diacylglycerol kinase (n-C16:0), EC 2.7.1.107
   1,2-Diacyl-sn-glycerol (dihexadecanoyl, n-C16:0) + ATP → ADP + H+ + 1,2-dihexadecanoyl-sn-glycerol 3-phosphate  (cytosol)
   Genes: WP_048470546.1

12. CDP-diacylglycerol synthetase (n-C16:0), EC 2.7.7.41
   CTP + H+ + 1,2-dihexadecanoyl-sn-glycerol 3-phosphate → CDP-1,2-dihexadecanoylglycerol + Diphosphate  (cytosol)
   Genes: WP_048416446.1 or WP_048469980.1

13. CDPPT160
   CDP-1,2-dihexadecanoylglycerol + Myo-Inositol → CMP + H+ + Phosphatidyl 1D myo inositol  (cytosol)
   Genes: WP_048469820.1

14. Phosphatidylglycerol synthase (n-C16:0), EC 2.7.8.5
   CDP-1,2-dihexadecanoylglycerol + Glycerol 3-phosphate → CMP + H+ + Phosphatidylglycerophosphate (dihexadecanoyl, n-C16:0)  (cytosol)
   Genes: WP_048469380.1 or WP_082162092.1

15. Phosphatidylserine syntase (n-C16:0), EC 2.7.8.8
   CDP-1,2-dihexadecanoylglycerol + L-Serine → CMP + H+ + Phosphatidylserine (dihexadecanoyl, n-C16:0)  (cytosol)
   Genes: WP_048418821.1

16. Phosphatidylserine decarboxylase (n-C16:0), EC 4.1.1.65
   H+ + Phosphatidylserine (dihexadecanoyl, n-C16:0) → CO2 + Phosphatidylethanolamine (dihexadecanoyl, n-C16:0)  (cytosol)
   Genes: WP_048470471.1

17. Glycerophosphodiester phosphodiesterase (Glycerophosphoglycerol), EC 3.1.4.46
   Glycerophosphoglycerol + H2O → Glycerol + Glycerol 3-phosphate + H+  (cytosol)
   Genes: WP_048472006.1

18. Glycerol-3-phosphate acyltransferase (C12:0), EC 2.3.1.15
   Dodecanoyl-ACP (n-C12:0ACP) + Glycerol 3-phosphate → 1-dodecanoyl-sn-glycerol 3-phosphate + Acyl carrier protein  (cytosol)

19. 1-tetradecanoyl-sn-glycerol 3-phosphate O-acyltransferase (n-C12:0), EC 2.3.1.51
   1-dodecanoyl-sn-glycerol 3-phosphate + Dodecanoyl-ACP (n-C12:0ACP) → Acyl carrier protein + 1,2-didodecanoyl-sn-glycerol 3-phosphate  (cytosol)
   Genes: WP_048470136.1

20. CDP-diacylglycerol synthetase (n-C12:0), EC 2.7.7.41
   CTP + H+ + 1,2-didodecanoyl-sn-glycerol 3-phosphate → CDP-1,2-didodecanoylglycerol + Diphosphate  (cytosol)
   Genes: WP_048469980.1

21. Phosphatidylglycerol synthase (n-C12:0), EC 2.7.8.5
   CDP-1,2-didodecanoylglycerol + Glycerol 3-phosphate → CMP + H+ + Phosphatidylglycerophosphate (didodecanoyl, n-C12:0)  (cytosol)

22. Glycerol-3-phosphate acyltransferase (C14:0), EC 2.3.1.15
   Glycerol 3-phosphate + Myristoyl-ACP (n-C14:0ACP) → 1-tetradecanoyl-sn-glycerol 3-phosphate + Acyl carrier protein  (cytosol)

23. 1-tetradecanoyl-sn-glycerol 3-phosphate O-acyltransferase (n-C14:0), EC 2.3.1.51
   1-tetradecanoyl-sn-glycerol 3-phosphate + Myristoyl-ACP (n-C14:0ACP) → Acyl carrier protein + 1,2-ditetradecanoyl-sn-glycerol 3-phosphate  (cytosol)
   Genes: WP_048470136.1

24. CDP-diacylglycerol synthetase (n-C14:0), EC 2.7.7.41
   CTP + H+ + 1,2-ditetradecanoyl-sn-glycerol 3-phosphate → CDP-1,2-ditetradecanoylglycerol + Diphosphate  (cytosol)
   Genes: WP_048469980.1

25. Phosphatidylglycerol synthase (n-C14:0)
   CDP-1,2-ditetradecanoylglycerol + Glycerol 3-phosphate → CMP + H+ + Phosphatidylglycerophosphate (ditetradecanoyl, n-C14:0)  (cytosol)

26. Glycerol-3-phosphate acyltransferase (C16:0), EC 2.3.1.15
   Glycerol 3-phosphate + Palmitoyl-ACP (n-C16:0ACP) → 1-hexadecanoyl-sn-glycerol 3-phosphate + Acyl carrier protein  (cytosol)
   Genes: WP_048473183.1

27. 1-hexadecanoyl-sn-glycerol 3-phosphate O-acyltransferase (n-C16:0), EC 2.3.1.51
   1-hexadecanoyl-sn-glycerol 3-phosphate + Palmitoyl-ACP (n-C16:0ACP) → Acyl carrier protein + 1,2-dihexadecanoyl-sn-glycerol 3-phosphate  (cytosol)
   Genes: WP_048416222.1 or WP_048470136.1 or WP_048470548.1 or WP_048473184.1

28. Glycerol-3-phosphate acyltransferase (C16:1), EC 2.3.1.15
   Glycerol 3-phosphate + Cis-hexadec-9-enoyl-[acyl-carrier protein] (n-C16:1) → 1-hexadec-9-enoyl-sn-glycerol 3-phosphate + Acyl carrier protein  (cytosol)

29. 1-hexadec-7-enoyl-sn-glycerol 3-phosphate O-acyltransferase (n-C16:1), EC 2.3.1.51
   1-hexadec-9-enoyl-sn-glycerol 3-phosphate + Cis-hexadec-9-enoyl-[acyl-carrier protein] (n-C16:1) → Acyl carrier protein + 1,2-dihexadec-9-enoyl-sn-glycerol 3-phosphate  (cytosol)
   Genes: WP_048470136.1 or WP_048470548.1

30. CDP-diacylglycerol synthetase (n-C16:1), EC 2.7.7.41
   CTP + H+ + 1,2-dihexadec-9-enoyl-sn-glycerol 3-phosphate → CDP-1,2-dihexadec-9-enoylglycerol + Diphosphate  (cytosol)
   Genes: WP_048469980.1

31. Phosphatidylglycerol synthase (n-C16:1), EC 2.7.8.5
   CDP-1,2-dihexadec-9-enoylglycerol + Glycerol 3-phosphate → CMP + H+ + Phosphatidylglycerophosphate (dihexadec-9-enoyl, n-C16:1)  (cytosol)

32. Glycerol-3-phosphate acyltransferase (C18:0), EC 2.3.1.15
   Glycerol 3-phosphate + Octadecanoyl-ACP (n-C18:0ACP) → 1-octadecanoyl-sn-glycerol 3-phosphate + Acyl carrier protein  (cytosol)

33. 1-octadecanoyl-sn-glycerol 3-phosphate O-acyltransferase (n-C18:0), EC 2.3.1.51
   1-octadecanoyl-sn-glycerol 3-phosphate + Octadecanoyl-ACP (n-C18:0ACP) → Acyl carrier protein + 1,2-dioctadecanoyl-sn-glycerol 3-phosphate  (cytosol)
   Genes: WP_048470136.1 or WP_048470548.1

34. CDP-diacylglycerol synthetase (n-C18:0), EC 2.7.7.41
   CTP + H+ + 1,2-dioctadecanoyl-sn-glycerol 3-phosphate → CDP-1,2-dioctadecanoylglycerol + Diphosphate  (cytosol)
   Genes: WP_048469980.1

35. Phosphatidylserine syntase (n-C18:0), EC 2.7.8.8
   CDP-1,2-dioctadecanoylglycerol + L-Serine → CMP + H+ + Phosphatidylserine (dioctadecanoyl, n-C18:0)  (cytosol)
   Genes: WP_048418821.1

36. Phosphatidylserine decarboxylase (n-C18:0), EC 4.1.1.65
   H+ + Phosphatidylserine (dioctadecanoyl, n-C18:0) → CO2 + Phosphatidylethanolamine (dioctadecanoyl, n-C18:0)  (cytosol)
   Genes: WP_048470471.1

37. Glycerol-3-phosphate acyltransferase (C18:1), EC 2.3.1.15
   Glycerol 3-phosphate + Cis-octadec-11-enoyl-[acyl-carrier protein] (n-C18:1) → 1-octadec-11-enoyl-sn-glycerol 3-phosphate + Acyl carrier protein  (cytosol)

38. 1-octadec-7-enoyl-sn-glycerol 3-phosphate O-acyltransferase (n-C18:1), EC 2.3.1.51
   1-octadec-11-enoyl-sn-glycerol 3-phosphate + Cis-octadec-11-enoyl-[acyl-carrier protein] (n-C18:1) → Acyl carrier protein + 1,2-dioctadec-11-enoyl-sn-glycerol 3-phosphate  (cytosol)
   Genes: WP_048470136.1 or WP_048470548.1

39. CDP-diacylglycerol synthetase (n-C18:1), EC 2.7.7.41
   CTP + H+ + 1,2-dioctadec-11-enoyl-sn-glycerol 3-phosphate → CDP-1,2-dioctadec-11-enoylglycerol + Diphosphate  (cytosol)
   Genes: WP_048469980.1

40. Phosphatidylglycerol synthase (n-C18:1), EC 2.7.8.5
   CDP-1,2-dioctadec-11-enoylglycerol + Glycerol 3-phosphate → CMP + H+ + Phosphatidylglycerophosphate (dioctadec-11-enoyl, n-C18:1)  (cytosol)

41. Glycerol-3-phosphate dehydrogenase (NAD), EC 1.1.1.94
   Glycerol 3-phosphate + NAD+ ⇌ Dihydroxyacetone phosphate + H+ + NADH  (cytosol)
   Genes: WP_048420696.1 or WP_048468324.1 or WP_048470292.1 or WP_048471578.1 or WP_048471771.1

42. Lysophospholipase L2 (2-acylglycerophosphoethanolamine, n-C16:0), EC 3.1.1.5
   2-Acyl-sn-glycero-3-phosphoethanolamine (n-C16:0) + H2O → Sn-Glycero-3-phosphoethanolamine + H+ + Hexadecanoate (n-C16:0)  (cytosol)
   Genes: WP_048472601.1

43. Glycerophosphodiester phosphodiesterase (Glycerophosphoethanolamine), EC 3.1.4.46
   Sn-Glycero-3-phosphoethanolamine + H2O → Ethanolamine + Glycerol 3-phosphate + H+  (cytosol)
   Genes: WP_048420983.1 or WP_048472006.1

44. 2-acyl-glycerophospho-ethanolamine acyltransferase (n-C16:0), EC 2.3.1.40
   2-Acyl-sn-glycero-3-phosphoethanolamine (n-C16:0) + ATP + Hexadecanoate (n-C16:0) → AMP + Phosphatidylethanolamine (dihexadecanoyl, n-C16:0) + Diphosphate  (cytosol)
   Genes: WP_048468928.1

45. 2-acyl-glycerophospho-glycerol acyltransferase (n-C16:0)
   2-Acyl-sn-glycero-3-phosphoglycerol (n-C16:0) + ATP + Hexadecanoate (n-C16:0) → AMP + Phosphatidylglycerol (dihexadecanoyl, n-C16:0) + Diphosphate  (cytosol)
   Genes: WP_048468928.1

46. Lysophospholipase L2 (2-acylglycerophosphoethanolamine, n-C18:0), EC 3.1.1.5
   2-Acyl-sn-glycero-3-phosphoethanolamine (n-C18:0) + H2O → Sn-Glycero-3-phosphoethanolamine + H+ + Octadecanoate (n-C18:0)  (cytosol)
   Genes: WP_048472601.1

47. 2-acyl-glycerophospho-ethanolamine acyltransferase (n-C18:0), EC 2.3.1.40
   2-Acyl-sn-glycero-3-phosphoethanolamine (n-C18:0) + ATP + Octadecanoate (n-C18:0) → AMP + Phosphatidylethanolamine (dioctadecanoyl, n-C18:0) + Diphosphate  (cytosol)
   Genes: WP_048468928.1

48. 2-acyl-glycerophospho-glycerol acyltransferase (n-C18:0)
   2-Acyl-sn-glycero-3-phosphoglycerol (n-C18:0) + ATP + Octadecanoate (n-C18:0) → AMP + Phosphatidylglycerol (dioctadecanoyl, n-C18:0) + Diphosphate  (cytosol)
   Genes: WP_048468928.1

49. Phosphatidylglycerol phosphate phosphatase (periplasm, n-C14:0), EC 3.1.3.27
   H2O + Phosphatidylglycerophosphate (didodecanoyl, n-C12:0) → Phosphatidylglycerol (didodecanoyl, n-C12:0) + Phosphate  (periplasm)

50. Cardiolipin synthase (periplasmic, n-C12:0)
   2 Phosphatidylglycerol (didodecanoyl, n-C12:0) ⇌ Cardiolipin (tetradodecanoyl, n-C12:0) + Glycerol  (periplasm)
   Genes: WP_048470597.1 or WP_048470638.1 or WP_082168649.1

51. Cardiolipin hydrolase (periplasm, n-C12:0)
   Cardiolipin (tetradodecanoyl, n-C12:0) + H2O → H+ + 1,2-didodecanoyl-sn-glycerol 3-phosphate + Phosphatidylglycerol (didodecanoyl, n-C12:0)  (periplasm)

52. Phospholipase A2 (phosphatidate, n-C12:0) (periplasm), EC 3.1.1.4
   H2O + 1,2-didodecanoyl-sn-glycerol 3-phosphate → 1-dodecanoyl-sn-glycerol 3-phosphate + Dodecanoate (n-C12:0) + H+  (periplasm)

53. Lysophospholipase L1 (2-acylglycerophosphotidate, n-C12:0) (periplasm), EC 3.1.1.5
   1-dodecanoyl-sn-glycerol 3-phosphate + H2O → Dodecanoate (n-C12:0) + Glycerol 3-phosphate + H+  (periplasm)

54. Phospholipase A1 (phosphatidylglycerol, n-C12:0) (periplasm)
   H2O + Phosphatidylglycerol (didodecanoyl, n-C12:0) → 2-Acyl-sn-glycero-3-phosphoglycerol (n-C12:0) + Dodecanoate (n-C12:0) + H+  (periplasm)

55. Cardiolipin synthase (periplasmic, n-C16:0)
   2 Phosphatidylglycerol (dihexadecanoyl, n-C16:0) ⇌ Cardiolipin (tetrahexadecanoyl, n-C16:0) + Glycerol  (periplasm)
   Genes: WP_048470597.1 or WP_048470638.1 or WP_082168649.1

56. Cardiolipin hydrolase (periplasm, n-C16:0)
   Cardiolipin (tetrahexadecanoyl, n-C16:0) + H2O → H+ + 1,2-dihexadecanoyl-sn-glycerol 3-phosphate + Phosphatidylglycerol (dihexadecanoyl, n-C16:0)  (periplasm)

57. Phosphatidate phosphatase (periplasmic, n-C16:0), EC 3.1.3.4
   H2O + 1,2-dihexadecanoyl-sn-glycerol 3-phosphate → 1,2-Diacyl-sn-glycerol (dihexadecanoyl, n-C16:0) + Phosphate  (periplasm)

58. Phospholipase A1 (phosphatidylglycerol, n-C16:0) (periplasm)
   H2O + Phosphatidylglycerol (dihexadecanoyl, n-C16:0) → 2-Acyl-sn-glycero-3-phosphoglycerol (n-C16:0) + H+ + Hexadecanoate (n-C16:0)  (periplasm)

59. Cardiolipin synthase (periplasmic, n-C16:1)
   2 Phosphatidylglycerol (dihexadec-9-enoyl, n-C16:1) ⇌ Cardiolipin (tetrahexadec-9-enoyl, n-C16:1) + Glycerol  (periplasm)
   Genes: WP_048470597.1 or WP_048470638.1 or WP_082168649.1

60. Cardiolipin hydrolase (periplasm, n-C16:1)
   Cardiolipin (tetrahexadec-9-enoyl, n-C16:1) + H2O → H+ + 1,2-dihexadec-9-enoyl-sn-glycerol 3-phosphate + Phosphatidylglycerol (dihexadec-9-enoyl, n-C16:1)  (periplasm)

61. Phospholipase A2 (phosphatidate, n-C16:1) (periplasm)
   H2O + 1,2-dihexadec-9-enoyl-sn-glycerol 3-phosphate → 1-hexadec-9-enoyl-sn-glycerol 3-phosphate + H+ + Hexadecenoate (n-C16:1)  (periplasm)

62. Lysophospholipase L1 (2-acylglycerophosphotidate, n-C16:1) (periplasm)
   1-hexadec-9-enoyl-sn-glycerol 3-phosphate + H2O → Glycerol 3-phosphate + H+ + Hexadecenoate (n-C16:1)  (periplasm)

63. Phospholipase A1 (phosphatidylglycerol, n-C16:1) (periplasm)
   H2O + Phosphatidylglycerol (dihexadec-9-enoyl, n-C16:1) → 2-Acyl-sn-glycero-3-phosphoglycerol (n-C16:1) + H+ + Hexadecenoate (n-C16:1)  (periplasm)

64. Cardiolipin synthase (periplasmic, n-C18:1)
   2 Phosphatidylglycerol (dioctadec-11-enoyl, n-C18:1) ⇌ Cardiolipin (tetraoctadec-11-enoyl, n-C18:1) + Glycerol  (periplasm)
   Genes: WP_048470597.1 or WP_048470638.1 or WP_082168649.1

65. Cardiolipin hydrolase (periplasm, n-C18:1)
   Cardiolipin (tetraoctadec-11-enoyl, n-C18:1) + H2O → H+ + 1,2-dioctadec-11-enoyl-sn-glycerol 3-phosphate + Phosphatidylglycerol (dioctadec-11-enoyl, n-C18:1)  (periplasm)

66. Phospholipase A2 (phosphatidate, n-C18:1) (periplasm)
   H2O + 1,2-dioctadec-11-enoyl-sn-glycerol 3-phosphate → 1-octadec-11-enoyl-sn-glycerol 3-phosphate + H+ + Octadecenoate (n-C18:1)  (periplasm)

67. Lysophospholipase L1 (2-acylglycerophosphotidate, n-C18:1) (periplasm)
   1-octadec-11-enoyl-sn-glycerol 3-phosphate + H2O → Glycerol 3-phosphate + H+ + Octadecenoate (n-C18:1)  (periplasm)

68. Phospholipase A1 (phosphatidylglycerol, n-C18:1) (periplasm)
   H2O + Phosphatidylglycerol (dioctadec-11-enoyl, n-C18:1) → 2-Acyl-sn-glycero-3-phosphoglycerol (n-C18:1) + H+ + Octadecenoate (n-C18:1)  (periplasm)

69. Phosphatidylglycerol phosphate phosphatase (periplasm, n-C14:0)
   H2O + Phosphatidylglycerophosphate (ditetradecanoyl, n-C14:0) → Phosphatidylglycerol (ditetradecanoyl, n-C14:0) + Phosphate  (periplasm)

70. Phospholipase A1 (phosphatidylglycerol, n-C14:0) (periplasm)
   H2O + Phosphatidylglycerol (ditetradecanoyl, n-C14:0) → 2-Acyl-sn-glycero-3-phosphoglycerol (n-C14:0) + H+ + Tetradecanoate (n-C14:0)  (periplasm)

71. Phospholipase A2 (phosphatidylglycerol, n-C14:0) (periplasm)
   H2O + Phosphatidylglycerol (ditetradecanoyl, n-C14:0) → 1-Acyl-sn-glycero-3-phosphoglycerol (n-C14:0) + H+ + Tetradecanoate (n-C14:0)  (periplasm)

72. Lysophospholipase L1 (2-acylglycerophosphoglycerol, n-C14:0) (periplasm)
   1-Acyl-sn-glycero-3-phosphoglycerol (n-C14:0) + H2O → Glycerophosphoglycerol + H+ + Tetradecanoate (n-C14:0)  (periplasm)

73. Phosphatidylglycerol phosphate phosphatase (periplasm, n-C16:0), EC 3.1.3.27
   H2O + Phosphatidylglycerophosphate (dihexadecanoyl, n-C16:0) → Phosphatidylglycerol (dihexadecanoyl, n-C16:0) + Phosphate  (periplasm)

74. Phosphatidylglycerol phosphate phosphatase (periplasm, n-C16:1), EC 3.1.3.27
   H2O + Phosphatidylglycerophosphate (dihexadec-9-enoyl, n-C16:1) → Phosphatidylglycerol (dihexadec-9-enoyl, n-C16:1) + Phosphate  (periplasm)

75. Phosphatidylglycerol phosphate phosphatase (periplasm, n-C18:1), EC 3.1.3.27
   H2O + Phosphatidylglycerophosphate (dioctadec-11-enoyl, n-C18:1) → Phosphatidylglycerol (dioctadec-11-enoyl, n-C18:1) + Phosphate  (periplasm)

76. Phospholipase A1 (phosphatidylethanolamine, n-C12:0) (periplasm)
   H2O + Phosphatidylethanolamine (didodecanoyl, n-C12:0) → 2-Acyl-sn-glycero-3-phosphoethanolamine (n-C12:0) + Dodecanoate (n-C12:0) + H+  (periplasm)

77. Phospholipase A1 (phosphatidylethanolamine, n-C14:0) (periplasm)
   H2O + Phosphatidylethanolamine (ditetradecanoyl, n-C14:0) → 2-Acyl-sn-glycero-3-phosphoethanolamine (n-C14:0) + H+ + Tetradecanoate (n-C14:0)  (periplasm)

78. Phospholipase A1 (phosphatidylethanolamine, n-C14:1) (periplasm)
   H2O + Phosphatidylethanolamine (ditetradec-7-enoyl, n-C14:1) → 2-Acyl-sn-glycero-3-phosphoethanolamine (n-C14:1) + H+ + Tetradecenoate (n-C14:1)  (periplasm)

79. Phospholipase A1 (phosphatidylethanolamine, n-C16:0) (periplasm), EC 3.1.1.32
   H2O + Phosphatidylethanolamine (dihexadecanoyl, n-C16:0) → 2-Acyl-sn-glycero-3-phosphoethanolamine (n-C16:0) + H+ + Hexadecanoate (n-C16:0)  (periplasm)

80. Phospholipase A1 (phosphatidylethanolamine, n-C16:1) (periplasm)
   H2O + Phosphatidylethanolamine (dihexadec-9enoyl, n-C16:1) → 2-Acyl-sn-glycero-3-phosphoethanolamine (n-C16:1) + H+ + Hexadecenoate (n-C16:1)  (periplasm)

81. Phospholipase A1 (phosphatidylethanolamine, n-C18:0) (periplasm), EC 3.1.1.32
   H2O + Phosphatidylethanolamine (dioctadecanoyl, n-C18:0) → 2-Acyl-sn-glycero-3-phosphoethanolamine (n-C18:0) + H+ + Octadecanoate (n-C18:0)  (periplasm)

82. Phospholipase A1 (phosphatidylethanolamine, n-C18:1) (periplasm)
   H2O + Phosphatidylethanolamine (dioctadec-11-enoyl, n-C18:1) → 2-Acyl-sn-glycero-3-phosphoethanolamine (n-C18:1) + H+ + Octadecenoate (n-C18:1)  (periplasm)

83. Phospholipase A1 (phosphatidylglycerol, n-C14:1) (periplasm)
   H2O + Phosphatidylglycerol (ditetradec-7-enoyl, n-C14:1) → 2-Acyl-sn-glycero-3-phosphoglycerol (n-C14:1) + H+ + Tetradecenoate (n-C14:1)  (periplasm)

84. Phospholipase A1 (phosphatidylglycerol, n-C18:0) (periplasm)
   H2O + Phosphatidylglycerol (dioctadecanoyl, n-C18:0) → 2-Acyl-sn-glycero-3-phosphoglycerol (n-C18:0) + H+ + Octadecanoate (n-C18:0)  (periplasm)

85. Phospholipase A2 (phosphatidate, n-C14:0) (periplasm), EC 3.1.1.4
   H2O + 1,2-ditetradecanoyl-sn-glycerol 3-phosphate → 1-tetradecanoyl-sn-glycerol 3-phosphate + H+ + Tetradecanoate (n-C14:0)  (periplasm)

86. Lysophospholipase L1 (2-acylglycerophosphotidate, n-C14:0) (periplasm), EC 3.1.1.5
   1-tetradecanoyl-sn-glycerol 3-phosphate + H2O → Glycerol 3-phosphate + H+ + Tetradecanoate (n-C14:0)  (periplasm)

87. CDP-Diacylglycerol pyrophostatase (C16:0, C19:0)
   H2O + Cdp diacylglycerol (C16:0, C19:0) → CMP + 2 H+ + 1,2-sn-glycerol 3-phosphate  (cytosol)

88. CDP-diacylglycerol synthetase (C16:0, C19:0)
   CTP + H+ + 1,2-sn-glycerol 3-phosphate → Diphosphate + Cdp diacylglycerol (C16:0, C19:0)  (cytosol)
   Genes: WP_048416446.1

89. CDAPPA190
   H2O + Cdp diacylglycerol (C19:0, C19:0) → CMP + 2 H+ + 1,2-sn-glycerol 3-phosphate  (cytosol)

90. DASYN190190
   CTP + H+ + 1,2-sn-glycerol 3-phosphate → Diphosphate + Cdp diacylglycerol (C19:0, C19:0)  (cytosol)
   Genes: WP_048416446.1

Subsystem: Glycerophospholipid metabolism